Lipoprotein biosynthesis (signal peptide cleavage) in Pedobacter yonginensis

Class: Protein modification. Proteins placed by automatic annotation (unreviewed entries).

Other members. Genes: lspA (DHW03_14225, A0A317EKG4), lspA (DHW03_07490, A0A317EKS1)
